TREMB1
Organism: Gallus gallus

Ligands in cell-cell communication lists:
- KMT2E: listed by ConnectomeDB2025; inferred from the human pair; PMID 23958951
- NID1: listed by ConnectomeDB2025; inferred from the human pair; PMID 30228939
- PCNA (DNA sliding clamp PCNA): listed by ConnectomeDB2025; inferred from the human pair; PMID 22021614